4-aminobutanoate degradation in Athene cunicularia

Class: Amino-acid degradation. Proteins placed by automatic annotation (unreviewed entries).

Member: succinate-semialdehyde dehydrogenase (NAD(+)) (EC 1.2.1.24); succinate-semialdehyde dehydrogenase [NAD(P)(+)] (EC 1.2.1.16). Genes: ALDH5A1 (A0A663ML56)
  succinate semialdehyde + NAD(+) + H2O = succinate + NADH + 2 H(+) [RHEA:13217]
